Ergosterol biosynthesis in Aspergillus wentii DTO 134E9

Class: Steroid metabolism. Proteins placed by automatic annotation (unreviewed entries).

Other members. Genes: ASPWEDRAFT_37385 (A0A1L9RXB7)
